One subsystem of Afu_draft (panAsp-GEM), a genome-scale metabolic model of Aspergillus fumigatus: 7 reactions and 6 genes.
The model file names no subsystems; reactions are grouped by the subsystem or pathway that their identifiers have in BiGG, VMH, KEGG or MetaCyc, so a group may be only a fragment of its pathway.

- H2O + 5'-Deoxy-5-fluorocytidine → NH3 + 5'-Deoxy-5-fluorouridine in the cytoplasm. 5'-deoxy-5-fluorocytidine aminohydrolase (EC 3.5.4.5), encoded by cluster_16685.
- H2O + 5'-Deoxy-5-fluorocytidine → NH3 + 5'-Deoxy-5-fluorouridine in the mitochondrion. 5'-deoxy-5-fluorocytidine aminohydrolase (EC 3.5.4.5), encoded by cluster_16685.
- ATP + 5-fluorouridine → ADP + 5-Fluorouridine monophosphate in the cytoplasm. ATP:5-fluorouridine 5'-phosphotransferase (EC 2.7.1.48), encoded by cluster_1076.
- H2O + 6-Mercaptopurine ribonucleoside triphosphate ⇌ diphosphate + 6-Thioinosine-5'-monophosphate in the cytoplasm. inosine triphosphate pyrophosphatase (EC 3.6.1.-), encoded by cluster_14551.
- H2O + NAD(+) + 6-Thioinosine-5'-monophosphate ⇌ NADH + 6-Thioxanthine 5'-monophosphate in the cytoplasm. 6-thioinosine 5'-monophosphate:NAD+ oxidoreductase (EC 1.1.1.205), encoded by cluster_5560.
- H2O + ATP + L-glutamine + 6-Thioxanthine 5'-monophosphate ⇌ L-glutamate + diphosphate + AMP + 6-Thioguanosine monophosphate in the cytoplasm. 6-thioxanthine 5'-monophosphate:L-glutamine amido-ligase (AMP-forming) (EC 6.3.5.2), encoded by cluster_2701 or cluster_5313.
- H2O + 6-Mercaptopurine ribonucleoside triphosphate ⇌ diphosphate + 6-Thioinosine-5'-monophosphate in the mitochondrion. inosine triphosphate pyrophosphatase (EC 3.6.1.-), encoded by cluster_14551.

Subsystem: Drug metabolism - other enzymes